A KEGG organism pathway
Organism: Serratia ureilytica (Prokaryotes > Bacteria > Enterobacteria > Serratia)
Derived from the reference map by orthology, which does not show that the pathway is active here.

## Genes
- htpG (J0X03_18445): molecular chaperone HtpG [K04079]
- J0X03_02785: tRNA-Ile [K14230]
- J0X03_04325: tRNA-Met [K14230]
- J0X03_04330: tRNA-Met [K14230]
- J0X03_04335: tRNA-Met [K14230]
- J0X03_17895: tRNA-Met [K14230]
- J0X03_17915: tRNA-Met [K14230]
- J0X03_21830: tRNA-Met [K14230]
- dnaK (J0X03_20705): molecular chaperone DnaK [K04043]
- groL (J0X03_22260): chaperonin GroEL [K04077; EC 5.6.1.7]
- J0X03_09375: gamma-glutamylcyclotransferase [K07232; EC 4.3.2.7]

This pathway is Integrated stress response (ISR) signaling pathway - Serratia ureilytica.
KEGG pathway suri04156
Class: Cellular Processes > Cell growth and death
